Organism: Ovis aries

Receptors in cell-cell communication lists:
1. PTPRD: listed by ConnectomeDB2025; inferred from the human pair; PMID 21926414

Ligand: IL1RAPL1